Organism: Trochodendron aralioides
Source: MapMan bin assignment (PLAZA 5.0)

Genes assigned to this bin (3):
- TAR376G1015
- TAR381G0344
- TAR628G0117

MapMan bin: Secondary metabolism > terpenoids > cycloartenol biosynthesis > squalene synthase
Identifier: 9.1.5.1
Parent bin: Secondary metabolism > terpenoids > cycloartenol biosynthesis
